Clusters of the STRING functional association network
Organism: Streptomyces lincolnensis
Each line gives the genes, then the name.

ANS67089.1, ANS67090.1, ANS67094.1, ANS67096.1, ANS67097.1 -> Mixed, incl. ATP-grasp domain, and Riboflavin reductase (NADPH) activity
murF, ANS64631.1, ANS64632.1, sepF-2, ANS64634.1, ANS64635.1, ftsZ, ftsQ, murG, ANS64639.1, mraY, murD, murF-2, murE, ANS64644.1, ANS64645.1, rsmH, murA, ANS66769.1, murB, ddl-2, ANS68595.1, murC -> Cell shape, and Reproductive process
ANS62972.1, ANS65184.1, ANS65185.1, ANS65186.1, ANS65910.1, ANS65914.1, ANS65915.1, ANS65916.1, ANS67064.1, ANS67065.1 -> Mixed, incl. N-acetyltransferase, and YceI-like domain
ANS65914.1, ANS65915.1, ANS65916.1, ANS67064.1, ANS67065.1 -> Mixed, incl. N-acetyltransferase, and Sodium/solute symporter
murF, ftsQ, murG, ANS64639.1, mraY, murD, murF-2, murE, ANS64644.1, ddl-2, murC -> Cell shape
ANS62383.1, ANS62432.1, ANS62433.1, ANS62434.1, ANS62481.1, ANS62482.1, ANS62483.1, ANS62568.1, ANS62569.1, ANS62570.1, ANS63270.1, ANS63271.1, ANS64271.1, ANS64272.1, ANS64273.1, ANS64274.1, ANS64820.1, hmuV, ANS64822.1, ANS64823.1, ANS64824.1, ANS65045.1, ANS65047.1, ANS66695.1, ANS67376.1, ANS67377.1, ANS67379.1, ANS67550.1, ANS67551.1, ANS67553.1, ANS67692.1, ANS67800.1, ANS69112.1, ANS69242.1, ANS69243.1, ANS69244.1, ANS70008.1, ANS70009.1, ANS70010.1, ANS70011.1, ANS70012.1, ANS70623.1 -> Mixed, incl. ABC transporter, permease protein, BtuC-like, and Periplasmic binding protein
ANS62383.1, ANS62432.1, ANS62433.1, ANS62434.1, ANS62568.1, ANS62569.1, ANS62570.1, ANS63270.1, ANS63271.1, ANS64271.1, ANS64272.1, ANS64273.1, ANS64274.1, ANS64820.1, hmuV, ANS64822.1, ANS64823.1, ANS64824.1, ANS65045.1, ANS65047.1, ANS66695.1, ANS67376.1, ANS67377.1, ANS67379.1, ANS67550.1, ANS67551.1, ANS67553.1, ANS67800.1, ANS69112.1, ANS69242.1, ANS69243.1, ANS69244.1, ANS70008.1, ANS70009.1, ANS70010.1, ANS70011.1, ANS70012.1 -> Mixed, incl. ABC transporter, permease protein, BtuC-like, and Periplasmic binding protein
ANS62432.1, ANS62433.1, ANS62434.1, ANS62568.1, ANS62569.1, ANS62570.1, ANS63270.1, ANS63271.1, ANS64271.1, ANS64272.1, ANS64273.1, ANS64274.1, ANS64820.1, hmuV, ANS64822.1, ANS64823.1, ANS64824.1, ANS67550.1, ANS67551.1, ANS67553.1, ANS69112.1, ANS69242.1, ANS69243.1, ANS69244.1, ANS70008.1, ANS70009.1, ANS70010.1, ANS70011.1 -> ABC transporter, permease protein, BtuC-like, and Periplasmic binding protein
ANS62432.1, ANS62433.1, ANS62434.1, ANS62568.1, ANS62569.1, ANS62570.1, ANS64820.1, hmuV, ANS67550.1, ANS67551.1, ANS67553.1, ANS69112.1, ANS69242.1, ANS69243.1, ANS69244.1, ANS70008.1, ANS70009.1, ANS70010.1, ANS70011.1 -> ABC transporter, permease protein, BtuC-like, and Periplasmic binding protein
ANS62568.1, ANS62569.1, ANS62570.1, ANS64820.1, hmuV, ANS69112.1, ANS69242.1, ANS69243.1, ANS69244.1, ANS70008.1, ANS70009.1, ANS70010.1, ANS70011.1 -> ABC transporter, permease protein, BtuC-like, and Periplasmic binding protein
ANS62568.1, ANS62569.1, ANS62570.1, ANS64820.1, hmuV, ANS69112.1 -> Periplasmic binding protein, and ABC transporter, permease protein, BtuC-like
murG, mraY, murD, murF-2, murE -> Mur ligase, C-terminal, and Glycosyl transferase family 4
ANS63270.1, ANS63271.1, ANS64822.1, ANS64823.1, ANS64824.1 -> Iron ion transmembrane transport, and Deferrochelatase
ANS62383.1, ANS65045.1, ANS65047.1, ANS66695.1, ANS67800.1, ANS70012.1 -> Mixed, incl. Reductive iron assimilation, and Acetyltransferase (GNAT) domain
ANS62481.1, ANS62482.1, ANS62483.1, ANS67692.1, ANS70623.1 -> Phenazine biosynthesis, and 3-deoxy-7-phosphoheptulonate synthase activity
ANS64557.1, ANS64558.1, ANS65426.1, ANS65427.1, ANS65428.1, ANS65429.1, ANS65430.1, ANS65431.1, ANS65432.1, ANS66345.1, ANS66346.1, ANS66347.1, ANS66348.1, ANS66349.1, ANS66350.1, ANS66351.1, ANS68435.1, ANS68436.1, ANS68980.1, ANS68981.1, ANS68982.1, ANS68983.1, ANS70003.1, ANS70004.1, ANS70005.1, ANS70006.1, ANS70007.1 -> Mixed, incl. Siderophore biosynthetic process, and Pyridoxal phosphate-dependent decarboxylase
ANS64557.1, ANS64558.1, ANS65426.1, ANS65427.1, ANS65428.1, ANS65429.1, ANS65430.1, ANS65431.1, ANS65432.1, ANS68435.1, ANS68436.1, ANS68980.1, ANS68981.1, ANS68982.1, ANS68983.1, ANS70003.1, ANS70004.1, ANS70005.1, ANS70006.1, ANS70007.1 -> Mixed, incl. Siderophore biosynthetic process, and Pyridoxal phosphate-dependent decarboxylase
ANS64557.1, ANS64558.1, ANS65426.1, ANS65427.1, ANS65428.1, ANS65429.1, ANS65430.1, ANS65431.1, ANS65432.1, ANS68435.1, ANS68436.1 -> Mixed, incl. Siderophore biosynthetic process, and Pyridoxal phosphate-dependent decarboxylase
ANS64557.1, ANS64558.1, ANS65429.1, ANS65430.1, ANS65431.1, ANS65432.1 -> Pyridoxal phosphate-dependent decarboxylase, and L-lysine 6-monooxygenase/L-ornithine 5-monooxygenase
ANS70003.1, ANS70004.1, ANS70005.1, ANS70006.1, ANS70007.1 -> IucA / IucC family, and ATP-grasp domain
ANS66345.1, ANS66346.1, ANS66347.1, ANS66348.1, ANS66349.1 -> Mixed, incl. Penicillin/GL-7-ACA/AHL acylase, and Siderophore biosynthesis protein domain
ANS62401.1, ANS62430.1, ANS62439.1, ANS62440.1, ANS62441.1, ANS63628.1, ANS65442.1, ANS65443.1, ANS65818.1, ANS67099.1, ANS67100.1, ANS67101.1, ANS67557.1, ANS67722.1, ANS68142.1, ANS68863.1, ANS69241.1, ANS69245.1, ANS69246.1, ANS69247.1, ANS69248.1, ANS69249.1, ANS69748.1, ANS70031.1, ANS70189.1, ANS70190.1, ANS70191.1, ANS70192.1, ANS70193.1, ANS70240.1, ANS70515.1 -> Mostly uncharacterized, incl. SnoaL-like polyketide cyclase, and ABC transporter transmembrane region
ANS62401.1, ANS62430.1, ANS62439.1, ANS62440.1, ANS62441.1, ANS63628.1, ANS65442.1, ANS65443.1, ANS65818.1, ANS67099.1, ANS67100.1, ANS67101.1, ANS67557.1, ANS67722.1, ANS68142.1, ANS68863.1, ANS69241.1, ANS69245.1, ANS69246.1, ANS69247.1, ANS69248.1, ANS69249.1, ANS69748.1, ANS70031.1, ANS70240.1, ANS70515.1 -> Mostly uncharacterized, incl. SnoaL-like polyketide cyclase, and Protein of unknown function DUF1304
ANS62401.1, ANS62430.1, ANS62439.1, ANS62440.1, ANS62441.1, ANS63628.1, ANS65818.1, ANS67557.1, ANS68142.1, ANS68863.1, ANS69241.1, ANS69245.1, ANS69246.1, ANS69247.1, ANS69248.1, ANS69249.1, ANS69748.1, ANS70031.1, ANS70240.1, ANS70515.1 -> Mostly uncharacterized, incl. SnoaL-like polyketide cyclase, and Protein of unknown function DUF1304
ANS62439.1, ANS62440.1, ANS62441.1, ANS63628.1, ANS68142.1, ANS68863.1, ANS69249.1, ANS70031.1, ANS70240.1, ANS70515.1 -> Mixed, incl. Protein of unknown function DUF1304, and Tail specific protease
ANS63628.1, ANS68142.1, ANS68863.1, ANS69249.1, ANS70515.1 -> Mixed, incl. Protein of unknown function DUF1304, and Putative esterase
ANS69241.1, ANS69245.1, ANS69246.1, ANS69247.1, ANS69248.1 -> Mixed, incl. Non-ribosomal peptide synthase, and L-lysine 6-monooxygenase/L-ornithine 5-monooxygenase
ANS70189.1, ANS70190.1, ANS70191.1, ANS70192.1, ANS70193.1 -> Mixed, incl. Protein MJ0683-like, and Beta-lactamase superfamily domain
ANS62376.1, ANS62377.1, ANS63182.1, ANS63183.1, ANS63184.1, ANS63185.1, ANS63186.1, ANS63187.1, ANS63188.1, ANS63662.1, ANS63663.1, ANS63664.1, ANS63665.1, ANS63667.1, ANS63668.1, ANS63669.1, ANS63670.1, ANS63671.1, ANS63672.1, ANS63674.1, ANS65253.1, ANS65254.1, ANS65255.1, ANS65318.1, ANS65319.1, ANS65320.1, ANS65321.1, ANS65322.1, ANS65734.1, ANS65735.1, ANS65753.1, ANS65754.1, ANS66755.1, ANS66756.1, ANS66757.1, ANS67539.1, ANS67540.1, ANS67541.1, ANS67542.1, ANS67543.1, ANS67544.1, ANS67545.1, ANS67546.1, ANS67883.1, ANS67884.1, ANS67885.1, ANS67886.1, ANS67887.1, ANS68403.1, ANS68500.1, ANS69855.1, ANS69856.1, ANS69857.1, ANS70620.1, ANS70621.1 -> Mixed, incl. FtsX-like permease family, and MacB, ATP-binding domain
ANS63182.1, ANS63183.1, ANS63184.1, ANS63185.1, ANS63186.1, ANS63187.1, ANS63188.1, ANS65253.1, ANS65254.1, ANS65255.1, ANS65318.1, ANS65319.1, ANS65320.1, ANS65321.1, ANS65322.1, ANS65734.1, ANS65735.1, ANS65753.1, ANS65754.1, ANS66755.1, ANS66756.1, ANS66757.1, ANS67539.1, ANS67540.1, ANS67541.1, ANS67542.1, ANS67543.1, ANS67544.1, ANS67545.1, ANS67546.1, ANS67883.1, ANS67884.1, ANS67885.1, ANS67886.1, ANS67887.1, ANS68403.1, ANS68500.1, ANS69855.1, ANS69856.1, ANS69857.1 -> Mixed, incl. FtsX-like permease family, and MacB, ATP-binding domain
ANS63182.1, ANS63183.1, ANS63184.1, ANS63185.1, ANS63186.1, ANS63187.1, ANS63188.1, ANS65253.1, ANS65254.1, ANS65255.1, ANS65318.1, ANS65319.1, ANS65320.1, ANS65321.1, ANS65322.1, ANS65734.1, ANS65735.1, ANS65753.1, ANS65754.1, ANS66755.1, ANS66756.1, ANS66757.1, ANS67883.1, ANS67884.1, ANS67885.1, ANS67886.1, ANS67887.1, ANS68403.1, ANS68500.1, ANS69855.1, ANS69856.1, ANS69857.1 -> Mixed, incl. FtsX-like permease family, and MacB, ATP-binding domain
ANS65253.1, ANS65254.1, ANS65255.1, ANS65318.1, ANS65319.1, ANS65320.1, ANS65321.1, ANS65322.1, ANS65734.1, ANS65735.1, ANS65753.1, ANS65754.1, ANS67883.1, ANS67884.1, ANS67885.1, ANS67886.1, ANS67887.1, ANS68403.1, ANS68500.1, ANS69855.1, ANS69856.1, ANS69857.1 -> ABC3 transporter permease protein domain, and MacB, ATP-binding domain
ANS65253.1, ANS65254.1, ANS65255.1, ANS65734.1, ANS65735.1, ANS65753.1, ANS65754.1, ANS67883.1, ANS67884.1, ANS67885.1, ANS67886.1, ANS67887.1, ANS68403.1 -> MacB-like periplasmic core domain, and MacB, ATP-binding domain
ANS65253.1, ANS65254.1, ANS65255.1, ANS65734.1, ANS65735.1, ANS65753.1, ANS65754.1 -> MacB-like periplasmic core domain, and MacB, ATP-binding domain
ANS67884.1, ANS67885.1, ANS67886.1, ANS67887.1, ANS68403.1 -> MacB-like periplasmic core domain, and HlyD family secretion protein
ANS65318.1, ANS65319.1, ANS65320.1, ANS65321.1, ANS65322.1, ANS68500.1 -> Mixed, incl. Truncated hemoglobin, and MacB, ATP-binding domain
ANS63182.1, ANS63183.1, ANS63184.1, ANS63185.1, ANS63186.1 -> Mixed, incl. SHOCT domain, and Heme catabolic process
ANS67539.1, ANS67540.1, ANS67541.1, ANS67543.1, ANS67544.1 -> Mixed, incl. MacB-like periplasmic core domain, and MacB, ATP-binding domain
ANS64631.1, ANS64632.1, sepF-2, ANS64634.1, ANS64635.1, ftsZ -> Mixed, incl. Septation, and DivIVA domain
ANS62376.1, ANS62377.1, ANS63662.1, ANS63663.1, ANS63664.1, ANS63665.1, ANS63667.1, ANS63668.1, ANS63669.1, ANS63670.1, ANS63671.1, ANS63672.1, ANS63674.1 -> Mixed, incl. CNNM, transmembrane domain, and Mismatch base pair DNA N-glycosylase activity
